Organism: Noviherbaspirillum sedimenti. Proteins placed by automatic annotation (unreviewed entries).

Sub-pathway: phosphatidylethanolamine from CDP-diacylglycerol
Step 2 of 2: phosphatidylserine decarboxylase (EC 4.1.1.65). Genes: psd (D3878_21775, A0A3A3GNK4)
  a 1,2-diacyl-sn-glycero-3-phospho-L-serine + H(+) = a 1,2-diacyl-sn-glycero-3-phosphoethanolamine + CO2 [RHEA:20828]

Pathway: phosphatidylethanolamine biosynthesis (phospholipid metabolism) in Noviherbaspirillum sedimenti.
